Aminobenzoate degradation in Paenibacillus barengoltzii G22
Subsystem of AGORA2 Paenibacillus barengoltzii G22, a genome-scale metabolic model of Paenibacillus barengoltzii G22, version 2.01. It holds 3 reactions and 3 genes.
Reactions are grouped by the subsystem they have in other AGORA2 strains.

1. 4 hydroxybenzoate carboxy lyase phenol forming (4HBZCL)
   4-hydroxybenzoate + H+ ⇌ CO2 + Phenol  (cytoplasm)
   Genes: g.31355.CDS.705
   MetaNetX MNXR7063

2. 4-Nitrophenyl phosphate phosphohydrolase (4NTPPH2), EC 3.1.3.1, 3.1.3.2, 3.1.3.41
   4-nitrophenyl phosphate(2-) + H2O → H+ + phosphate + 4-Hydroxynitrobenzene, p-Nitrophenol  (cytoplasm)
   Genes: g.31355.CDS.1722
   MetaNetX MNXR6332

3. Acylamide aminohydrolase (BZAMAH), EC 3.5.1.4
   Benzamide + H2O → benzoate + Ammonium  (cytoplasm)
   Genes: g.31355.CDS.1572
   MetaNetX MNXR93869